IMP biosynthesis via de novo pathway in Penicillium griseofulvum

Class: Purine metabolism. Proteins placed by automatic annotation (unreviewed entries).

Sub-pathway: 5-amino-1-(5-phospho-D-ribosyl)imidazole from N(2)-formyl-N(1)-(5-phospho-D-ribosyl)glycinamide
Step 1 of 2: phosphoribosylformylglycinamidine synthase (EC 6.3.5.3). Genes: PGRI_058220 (A0A135LLN6)
  N(2)-formyl-N(1)-(5-phospho-beta-D-ribosyl)glycinamide + L-glutamine + ATP + H2O = 2-formamido-N(1)-(5-O-phospho-beta-D-ribosyl)acetamidine + L-glutamate + ADP + phosphate + H(+) [RHEA:17129]
Step 2 of 2: phosphoribosylformylglycinamidine cyclo-ligase (EC 6.3.3.1); phosphoribosylamine--glycine ligase (EC 6.3.4.13). Genes: PGRI_068030 (A0A135LQK6)
  2-formamido-N(1)-(5-O-phospho-beta-D-ribosyl)acetamidine + ATP = 5-amino-1-(5-phospho-beta-D-ribosyl)imidazole + ADP + phosphate + H(+) [RHEA:23032]
  5-phospho-beta-D-ribosylamine + glycine + ATP = N(1)-(5-phospho-beta-D-ribosyl)glycinamide + ADP + phosphate + H(+) [RHEA:17453]

Sub-pathway: 5-amino-1-(5-phospho-D-ribosyl)imidazole-4-carboxylate from 5-amino-1-(5-phospho-D-ribosyl)imidazole (carboxylase route)
Step 1 of 1: phosphoribosylaminoimidazole carboxylase (EC 4.1.1.21). Genes: PGRI_000560 (A0A135LVM7)
  5-amino-1-(5-phospho-D-ribosyl)imidazole-4-carboxylate + H(+) = 5-amino-1-(5-phospho-beta-D-ribosyl)imidazole + CO2 [RHEA:10792]

Sub-pathway: 5-amino-1-(5-phospho-D-ribosyl)imidazole-4-carboxamide from 5-amino-1-(5-phospho-D-ribosyl)imidazole-4-carboxylate
Step 2 of 2: adenylosuccinate lyase (EC 4.3.2.2). Genes: PGRI_070230 (A0A135LNJ7)
  N(6)-(1,2-dicarboxyethyl)-AMP = fumarate + AMP [RHEA:16853]
  (2S)-2-[5-amino-1-(5-phospho-beta-D-ribosyl)imidazole-4-carboxamido]succinate = 5-amino-1-(5-phospho-beta-D-ribosyl)imidazole-4-carboxamide + fumarate [RHEA:23920]

Sub-pathway: IMP from 5-formamido-1-(5-phospho-D-ribosyl)imidazole-4-carboxamide
Step 1 of 1: IMP cyclohydrolase (EC 3.5.4.10); phosphoribosylaminoimidazolecarboxamide formyltransferase (EC 2.1.2.3). Genes: PGRI_088940 (A0A135LUH0)
  IMP + H2O = 5-formamido-1-(5-phospho-D-ribosyl)imidazole-4-carboxamide [RHEA:18445]
  (6R)-10-formyltetrahydrofolate + 5-amino-1-(5-phospho-beta-D-ribosyl)imidazole-4-carboxamide = 5-formamido-1-(5-phospho-D-ribosyl)imidazole-4-carboxamide + (6S)-5,6,7,8-tetrahydrofolate [RHEA:22192]

Sub-pathway: N(1)-(5-phospho-D-ribosyl)glycinamide from 5-phospho-alpha-D-ribose 1-diphosphate
Step 1 of 2: amidophosphoribosyltransferase (EC 2.4.2.14). Genes: PGRI_069310 (A0A135LN95)
  5-phospho-beta-D-ribosylamine + L-glutamate + diphosphate = 5-phospho-alpha-D-ribose 1-diphosphate + L-glutamine + H2O [RHEA:14905]

Not placed at a step:
Other members. Genes: PGRI_046400 (A0A135LA50)
